Pantothenate and CoA biosynthesis in Pectobacterium wasabiae (strain WPP163)
Subsystem of Path2Models BMID000000141064, a genome-scale metabolic model of Pectobacterium wasabiae (strain WPP163). It holds 20 reactions and 22 genes.
The model assigns no subsystems; reactions are grouped by the KEGG pathway of their KEGG reaction, so a group may be only a fragment of its pathway. Arrows are two-way because the pipeline did not curate directions.

reaction | equation | compartment | EC | gene rule | PMID
MNXR392_i: pyruvate:pyruvate acetaldehydetransferase (decarboxylating) | H(+) + 2 pyruvate ⇌ CO(2) + 2-acetyllactate | intracellular | 2.2.1.6, 4.1.3.18 | Pecwa_0836 or Pecwa_3792 or Pecwa_3793 or Pecwa_3813 or Pecwa_3814 or Pecwa_4220 or Pecwa_4221 | -
MNXR3145_i: 2,3-Dihydroxy-3-methylbutanoate:NADP+ oxidoreductase (isomerizing) | H(+) + 2-acetyllactate + NADPH ⇌ NADP(+) + 2,3-dihydroxy-3-methylbutanoate | intracellular | 1.1.1.86 | Pecwa_4213 | -
MNXR1535_i: 2,3-Dihydroxy-3-methylbutanoate hydro-lyase | 2,3-dihydroxy-3-methylbutanoate ⇌ H2O + 3-methyl-2-oxobutanoate | intracellular | 4.2.1.9 | Pecwa_4218 | -
MNXR32586_i: L-Valine:2-oxoglutarate aminotransferase | 3-methyl-2-oxobutanoate + L-glutamate ⇌ L-valine zwitterion + 2-oxoglutarate | intracellular | 2.6.1.42, 2.6.1.6 | Pecwa_4219 or Pecwa_0062 or Pecwa_1490 | -
MNXR3626_i: 5,10-Methylenetetrahydrofolate:3-methyl-2-oxobutanoate hydroxymethyltransferase | (6R)-5,10-methylenetetrahydrofolate + H2O + 3-methyl-2-oxobutanoate ⇌ (6S)-5,6,7,8-tetrahydrofolate + 2-dehydropantoate | intracellular | 2.1.2.11 | Pecwa_1160 | -
MNXR1788_i: (R)-Pantoate:NADP+ 2-oxidoreductase | H(+) + NADPH + 2-dehydropantoate ⇌ NADP(+) + (R)-pantoate | intracellular | 1.1.1.169 | Pecwa_3276 | -
MNXR4088_i: (R)-Pantoate:beta-alanine ligase (AMP-forming) | H(+) + diphosphate(3-) + AMP + (R)-pantothenate ⇌ beta-alanine zwitterion + ATP + (R)-pantoate | intracellular | 6.3.2.1 | Pecwa_1159 | -
MNXR855_i: L-aspartate 1-carboxy-lyase (beta-alanine-forming) | H(+) + L-aspartate(1-) ⇌ CO(2) + beta-alanine zwitterion | intracellular | 4.1.1.11, 4.1.1.15 | Pecwa_1158 | -
MNXR6078_i: Pantothenate amidohydrolase | H2O + (R)-pantothenate ⇌ beta-alanine zwitterion + (R)-pantoate | intracellular | 3.5.1.22 | Pecwa_1159 | -
MNXR4382_i: N-[(R)-4'-Phosphopantothenoyl]-L-cysteine carboxy-lyase | H(+) + N-[(R)-4-phosphonatopantothenoyl]-L-cysteinate ⇌ CO(2) + D-pantetheine 4'-phosphate | intracellular | 4.1.1.36 | Pecwa_4391 | -
MNXR35616_i: [Acyl-carrier-protein] 4'-pantetheine-phosphohydrolase | H2O + holo-[acyl-carrier protein] ⇌ apo-[acyl-carrier protein] + D-pantetheine 4'-phosphate | intracellular | 3.1.4.14 | Pecwa_3293 | -
MNXR35618_i: CoA:apo-[acyl-carrier-protein] pantetheinephosphotransferase | CoA + apo-[acyl-carrier protein] ⇌ adenosine 3',5'-bisphosphate + holo-[acyl-carrier protein] | intracellular | 2.7.8.-, 2.7.8.7 | Pecwa_1208 | -
MNXR5843_i: ATP:pantothenate 4'-phosphotransferase | H(+) + D-pantetheine 4'-phosphate + ADP ⇌ pantetheine + ATP | intracellular | 2.7.1.33, 2.7.1.34 | Pecwa_0202 | -
MNXR4514_i: ATP:pantetheine-4'-phosphate adenylyltransferase | H(+) + ATP + D-pantetheine 4'-phosphate ⇌ diphosphate(3-) + 3'-dephospho-CoA(2-) | intracellular | 2.7.7.3 | Pecwa_4385 | -
MNXR1772_i: ATP:dephospho-CoA 3'-phosphotransferase | H(+) + CoA + ADP ⇌ ATP + 3'-dephospho-CoA(2-) | intracellular | 2.7.1.24 | Pecwa_3767 | -
MNXR1773_i: Dephospho-CoA nucleotidohydrolase | H2O + 3'-dephospho-CoA(2-) ⇌ 2 H(+) + AMP + D-pantetheine 4'-phosphate | intracellular | 3.6.1.9 | Pecwa_4385 | -
MNXR4401_i: (R)-4'-Phosphopantothenate:L-cysteine ligase | H(+) + diphosphate(3-) + AMP + N-[(R)-4-phosphonatopantothenoyl]-L-cysteinate ⇌ ATP + (R)-4'-phosphopantothenate + L-cysteine zwitterion | intracellular | 6.3.2.5 | Pecwa_4391 | -
MNXR4400_i: (R)-4'-Phosphopantothenate:L-cysteine ligase | (R)-4'-phosphopantothenate + L-cysteine zwitterion + CTP(3-) ⇌ H(+) + diphosphate(3-) + CMP + N-[(R)-4-phosphonatopantothenoyl]-L-cysteinate | intracellular | 6.3.2.5 | Pecwa_4391 | -
MNXR15661_i: ATP:pantothenate 4'-phosphotransferase | H(+) + N-[(R)-4-phosphonatopantothenoyl]-L-cysteinate + ADP ⇌ ATP + N-[(R)-pantothenoyl]-L-cysteinate | intracellular | 2.7.1.33 | Pecwa_0202 | -
MNXR4362_i: ATP:pantothenate 4'-phosphotransferase | H(+) + (R)-4'-phosphopantothenate + ADP ⇌ ATP + (R)-pantothenate | intracellular | 2.7.1.33 | Pecwa_0202 | -

Genes: Pecwa_4219, Pecwa_0062, Pecwa_1490, Pecwa_4218, Pecwa_0836, Pecwa_3792, Pecwa_3793, Pecwa_3813, Pecwa_3814, Pecwa_4220, Pecwa_4221, Pecwa_1159, Pecwa_1158, Pecwa_3767, Pecwa_1208, Pecwa_3293, Pecwa_0202, Pecwa_4391, Pecwa_3276, Pecwa_1160, Pecwa_4213, Pecwa_4385